Organism: Streptomyces himalayensis subsp. aureolus. Proteins placed by automatic annotation (unreviewed entries).

Sub-pathway: CDP-diacylglycerol from sn-glycerol 3-phosphate
Step 3 of 3: phosphatidate cytidylyltransferase (EC 2.7.7.41). Genes: H1V43_27155 (A0A7W2D560)
  a 1,2-diacyl-sn-glycero-3-phosphate + CTP + H(+) = a CDP-1,2-diacyl-sn-glycerol + diphosphate [RHEA:16229]

Pathway: CDP-diacylglycerol biosynthesis (phospholipid metabolism) in Streptomyces himalayensis subsp. aureolus.
